Pathway: Selenocompound metabolism - Methanothermus fervidus
KEGG pathway mfv00450
Organism: Methanothermus fervidus (Prokaryotes > Archaea > Methanobacteriota > Methanothermus)
Derived from the reference map by orthology, which does not show that the pathway is active here.
Class: Metabolism > Metabolism of other amino acids

[Reactions]
L-Selenocysteine => L-Alanine + Hydrogen selenide. L-Selenocysteine + Reduced acceptor <=> Hydrogen selenide + L-Alanine + Acceptor (R03599, EC 4.4.1.16). Catalysed by cysteine desulfurase / selenocysteine lyase: Mfer_0586.
L-Seryl-tRNA(Sec) + Selenophosphoric acid => L-Selenocysteinyl-tRNA(Sec). L-Seryl-tRNA(Sec) + Selenophosphoric acid <=> L-Selenocysteinyl-tRNA(Sec) + Orthophosphate (R08219, EC 2.9.1.1). Catalysed by L-seryl-tRNA(Ser) seleniumtransferase: Mfer_0113.
Selenohomocysteine => L-Selenomethionine. Selenohomocysteine + 5-Methyltetrahydropteroyltri-L-glutamate <=> L-Selenomethionine + Tetrahydropteroyltri-L-glutamate (R09365, EC 2.1.1.14). Catalysed by 5-methyltetrahydropteroyltriglutamate--homocysteine methyltransferase: Mfer_0256.
L-Selenomethionine => Selenomethionyl-tRNA(Met). ATP + L-Selenomethionine + tRNA(Met) <=> AMP + Diphosphate + Selenomethionyl-tRNA(Met) (R04773, EC 6.1.1.10). Catalysed by methionyl-tRNA synthetase: Mfer_0606.
Selenite => Hydrogen selenide. Hydrogen selenide + 3 NADP+ + 3 H2O <=> Selenite + 3 NADPH + 5 H+ (R03596, EC 1.8.1.9). Catalysed by thioredoxin reductase (NADPH): Mfer_0509.
Methylselenic acid => Methaneselenol. 2 NADPH + 2 H+ + Methylselenic acid <=> 2 NADP+ + 2 H2O + Methaneselenol (R09372, EC 1.8.1.9). Catalysed by thioredoxin reductase (NADPH): Mfer_0509.
